AMP biosynthesis via salvage pathway in Amycolatopsis suaedae

Class: Purine metabolism. Proteins placed by automatic annotation (unreviewed entries).

Sub-pathway: AMP from ADP
Step 1 of 1: adenylate kinase (EC 2.7.4.3). Genes: adk (EWH70_08925, A0A4Q7J8R6)
  AMP + ATP = 2 ADP [RHEA:12973]

Sub-pathway: AMP from adenine
Step 1 of 1: adenine phosphoribosyltransferase (EC 2.4.2.7). Genes: apt (EWH70_12855, A0A4Q7J8M7)
  AMP + diphosphate = 5-phospho-alpha-D-ribose 1-diphosphate + adenine [RHEA:16609]
